Complex: Predicted complex CDH13-INSIG1-SEC14L1
Organism: Homo sapiens
Complex Portal accession: CPX-10971

Components:
1. INSIG1 (Insulin-induced gene 1 protein, UniProt O15503)
2. CDH13 (Cadherin-13, UniProt P55290)
3. SEC14L1 (SEC14-like protein 1, UniProt Q92503)

hu.MAP: huMAP3_02087.1
Evidence: machine learning method evidence used in automatic assertion (ECO:0008004)